iMB155_noUnqATP_lipdiomics_wPUNP5_noNBtransport (Luthey-Schulten-Lab/Minimal_Cell): Cofactor and Prosthetic Group Biosynthesis
Organism: synthetic bacterium JCVI-Syn3A
4 reactions and 3 genes.
The model file names no subsystems; reactions are grouped by the subsystem or pathway that their identifiers have in BiGG, VMH, KEGG or MetaCyc, so a group may be only a fragment of its pathway.

- ATP + L-Glutamate + tRNA(Glu) => AMP + L-Glutamyl-tRNA(Glu) + Diphosphate in the cytosol. Glutamyl-tRNA synthetase (EC 6.1.1, 6.1.1.17, 6.1.1.24), encoded by MMSYN1_0126.
- ATP + NAD+ => ADP + H+ + NADP+ in the cytosol. NAD kinase (EC 2.7.1.23), encoded by MMSYN1_0259.
- ATP + Riboflavin => ADP + FMN + H+ in the cytosol. Riboflavin kinase (EC 2.7.1.26), encoded by MMSYN1_0291.
- ATP + FMN + H+ => FAD + Diphosphate in the cytosol. FMN adenylyltransferase (EC 2.7.7.2), encoded by MMSYN1_0291.